Reactions with no subsystem in Akkermansia sp. KLE1605 (metagenomic species pangenome msp_0201) (part 3 of 3)
Subsystem of Gut microbiome atlas model msp_0201, a genome-scale metabolic model of Akkermansia sp. KLE1605 (metagenomic species pangenome msp_0201). It holds 555 reactions.

- ATP + H+ + ddca + 2-Acyl-sn-glycero-3-phosphoethanolamine dodecanoyl -> PPi + AMP + phosphatidylethanolamine didodecanoyl in the cytosol. 2-acyl-glycerophospho-ethanolamine acyltransferase (n-C12:0) (EC 2.3.1.40), no gene assigned.
- ATP + H+ + ddca + 2-Acyl-sn-glycero-3-phosphoglycerol dodecanoyl -> PPi + AMP + Phosphatidylglycerol didodecanoyl in the cytosol. 2-acyl-glycerophospho-glycerol acyltransferase (n-C12:0) (EC 2.3.1.40), no gene assigned.
- ATP + CoA + H+ + ddca -> PPi + AMP + Lauroyl-CoA in the cytosol. fatty-acid-CoA ligase (dodecanoate transport via vectoral Co-A coupling) (EC 6.2.1.3), no gene assigned.
- ATP + H+ + octadecenoate + 2-Acyl-sn-glycero-3-phosphoethanolamine octadec-11-enoyl -> PPi + AMP + phosphatidylethanolamine dioctadec-11-enoyl in the cytosol. 2-acyl-glycerophospho-ethanolamine acyltransferase (n-C18:1) (EC 2.3.1.40), no gene assigned.
- ATP + H+ + octadecenoate + 2-Acyl-sn-glycero-3-phosphoglycerol octadec-11-enoyl -> PPi + AMP + Phosphatidylglycerol dioctadec-11-enoyl in the cytosol. 2-acyl-glycerophospho-glycerol acyltransferase (n-C18:1) (EC 2.3.1.40), no gene assigned.
- ATP + CoA + H+ + octadecenoate -> PPi + AMP + Octadecenoyl-CoA in the cytosol. fatty-acid-CoA ligase (octadecenoate transport via vectoral Co-A coupling) (EC 6.2.1.3), no gene assigned.
- H2O + 1-tetradec-7-enoyl-sn-glycerol 3-phosphate -> H+ + Glycerol-3-phosphate + tetradecenoate in the cytosol. Lysophospholipase L1 (2-acylglycerophosphotidate, n-C14:1) (periplasm) (EC 3.1.1.5), no gene assigned.
- ATP + H+ + tetradecenoate + 2-Acyl-sn-glycero-3-phosphoethanolamine tetradec-7-enoyl -> PPi + AMP + phosphatidylethanolamine ditetradec-7-enoyl in the cytosol. 2-acyl-glycerophospho-ethanolamine acyltransferase (n-C14:1) (EC 2.3.1.40), no gene assigned.
- ATP + H+ + tetradecenoate + 2-Acyl-sn-glycero-3-phosphoglycerol tetradec-7-enoyl -> PPi + AMP + Phosphatidylglycerol ditetradec-7-enoyl in the cytosol. 2-acyl-glycerophospho-glycerol acyltransferase (n-C14:1) (EC 2.3.1.40), no gene assigned.
- ATP + CoA + H+ + tetradecenoate -> PPi + AMP + Tetradecenoyl-CoA in the cytosol. fatty-acid-CoA ligase (tetradecenoate transport via vectoral Co-A coupling) (EC 6.2.1.3), no gene assigned.
- H2O + Octadecenoyl-ACP -> H+ + ACP + octadecenoate in the cytosol. fatty-acyl-ACP hydrolase (EC 3.1.2.14), no gene assigned.
- H2O + Hexadecenoyl-ACP -> H+ + ACP + hexadecenoate in the cytosol. fatty-acyl-ACP hydrolase (EC 3.1.2.14), no gene assigned.
- H2O + 1-tetradecanoyl-sn-glycerol 3-phosphate -> H+ + Glycerol-3-phosphate + Myristic acid in the cytosol. Lysophospholipase L1 (2-acylglycerophosphotidate, n-C14:0) (periplasm) (EC 3.1.1.5), no gene assigned.
- ATP + H+ + Myristic acid + 2-Acyl-sn-glycero-3-phosphoethanolamine tetradecanoyl -> PPi + AMP + phosphatidylethanolamine ditetradecanoyl in the cytosol. 2-acyl-glycerophospho-ethanolamine acyltransferase (n-C14:0) (EC 2.3.1.40), no gene assigned.
- ATP + H+ + Myristic acid + 2-Acyl-sn-glycero-3-phosphoglycerol tetradecanoyl -> PPi + AMP + Phosphatidylglycerol ditetradecanoyl in the cytosol. 2-acyl-glycerophospho-glycerol acyltransferase (n-C14:0) (EC 2.3.1.40), no gene assigned.
- Myristoyl-CoA + 1-tetradecanoyl-sn-glycerol 3-phosphate -> CoA + 1,2-ditetradecanoyl-sn-glycerol 3-phosphate in the cytosol. myristoyl-1-acylglycerol-3-phosphate O-acyltransferase (EC 2.3.1.51), no gene assigned.
- ATP + 1,2-Diacyl-sn-glycerol dihexadecanoyl -> ADP + 1,2-dihexadecanoyl-sn-glycerol 3-phosphate in the cytosol. diacylglycerol kinase (n-C16:0) (EC 2.7.1.107), no gene assigned.
- ATP + 1,2-Diacyl-sn-glycerol dihexadec-9-enoyl -> ADP + 1,2-dihexadec-9-enoyl-sn-glycerol 3-phosphate in the cytosol. diacylglycerol kinase (n-C16:1) (EC 2.7.1.107), no gene assigned.
- ATP + 1,2-Diacyl-sn-glycerol dioctadecanoyl -> ADP + 1,2-dioctadecanoyl-sn-glycerol 3-phosphate in the cytosol. diacylglycerol kinase (n-C18:0) (EC 2.7.1.107), no gene assigned.
- ATP + 1,2-Diacyl-sn-glycerol dioctadec-11-enoyl -> ADP + 1,2-dioctadec-11-enoyl-sn-glycerol 3-phosphate in the cytosol. diacylglycerol kinase (n-C18:1) (EC 2.7.1.107), no gene assigned.
- NADH + H+ + trans-3-cis-5-dodecenoyl-[acyl-carrier protein] -> NAD + cis-dodec-5-enoyl-[acyl-carrier protein] in the cytosol. enoyl-[acyl-carrier-protein] reductase (NADH) (n-C12:1) (EC 1.3.1.9), no gene assigned.
- NADPH + H+ + trans-3-cis-5-dodecenoyl-[acyl-carrier protein] -> NADP + cis-dodec-5-enoyl-[acyl-carrier protein] in the cytosol. enoyl-[acyl-carrier-protein] reductase (NADPH) (n-C12:1) (EC 1.3.1.10), no gene assigned.
- NADH + H+ + trans-3-cis-7-myristoleoyl-[acyl-carrier protein] -> NAD + Tetradecenoyl-ACP in the cytosol. enoyl-[acyl-carrier-protein] reductase (NADH) (n-C14:1) (EC 1.3.1.9), no gene assigned.
- NADPH + H+ + trans-3-cis-7-myristoleoyl-[acyl-carrier protein] -> NADP + Tetradecenoyl-ACP in the cytosol. enoyl-[acyl-carrier-protein] reductase (NADPH) (n-C14:1) (EC 1.3.1.10), no gene assigned.
- NADH + H+ + trans-3-cis-9-palmitoleoyl-[acyl-carrier protein] -> NAD + Hexadecenoyl-ACP in the cytosol. enoyl-[acyl-carrier-protein] reductase (NADH) (n-C16:1) (EC 1.3.1.9), no gene assigned.
- NADPH + H+ + trans-3-cis-9-palmitoleoyl-[acyl-carrier protein] -> NADP + Hexadecenoyl-ACP in the cytosol. enoyl-[acyl-carrier-protein] reductase (NADPH) (n-C16:1) (EC 1.3.1.10), no gene assigned.
- NADH + H+ + trans-octadec-2-enoyl-[acyl-carrier protein] -> NAD + Octadecanoyl-ACP in the cytosol. enoyl-[acyl-carrier-protein] reductase (NADH) (n-C18:0) (EC 1.3.1.9), no gene assigned.
- NADPH + H+ + trans-octadec-2-enoyl-[acyl-carrier protein] -> NADP + Octadecanoyl-ACP in the cytosol. enoyl-[acyl-carrier-protein] reductase (NADPH) (n-C18:0) (EC 1.3.1.10), no gene assigned.
- NADH + H+ + trans-3-cis-11-vacceoyl-[acyl-carrier protein] -> NAD + Octadecenoyl-ACP in the cytosol. enoyl-[acyl-carrier-protein] reductase (NADH) (n-C18:1) (EC 1.3.1.9), no gene assigned.
- NADPH + H+ + trans-3-cis-11-vacceoyl-[acyl-carrier protein] -> NADP + Octadecenoyl-ACP in the cytosol. enoyl-[acyl-carrier-protein] reductase (NADPH) (n-C18:1) (EC 1.3.1.10), no gene assigned.
- ATP + CoA + H+ + Decanoate -> PPi + AMP + Decanoyl-CoA in the cytosol. fatty-acid-CoA ligase (decanoate transport via vectoral Co-A coupling) (EC 6.2.1.3), no gene assigned.
- ATP + CoA + H+ + Hexanoate -> PPi + AMP + Hexanoyl-CoA in the cytosol. fatty-acid-CoA ligase (hexanoate transport via vectoral Co-A coupling) (EC 6.2.1.3), no gene assigned.
- ATP + CoA + H+ + octanoate -> PPi + AMP + Octanoyl-CoA in the cytosol. fatty-acid-CoA ligase (octanoate transport via vectoral Co-A coupling) (EC 6.2.1.3), no gene assigned.
- ADP-L-glycero-D-manno-heptose + glucosyl-glucosyl-galactosyl-glucosyl-inner core oligosaccharide lipid A <-> ADP + core oligosaccharide lipid A in the cytosol. heptosyltransferase IV (LPS core synthesis) (EC 2.4.1.56), no gene assigned.
- CoA + 3-Oxostearoyl-CoA -> Acetyl-CoA + Palmitoyl-CoA in the cytosol. 3-ketoacyl-CoA thiolase (EC 2.3.1.16), no gene assigned.
- H2O + 1-Acyl-sn-glycero-3-phosphoethanolamine dodecanoyl -> H+ + Glycerophosphoethanolamine + ddca in the cytosol. Lysophospholipase L1 (2-acylglycerophosphoethanolamine, n-C12:0) (periplasm) (EC 3.1.1.5), no gene assigned.
- H2O + 1-Acyl-sn-glycero-3-phosphoethanolamine tetradecanoyl -> H+ + Glycerophosphoethanolamine + Myristic acid in the cytosol. Lysophospholipase L1 (2-acylglycerophosphoethanolamine, n-C14:0) (periplasm) (EC 3.1.1.5), no gene assigned.
- H2O + 1-Acyl-sn-glycero-3-phosphoethanolamine tetradec-7-enoyl -> H+ + Glycerophosphoethanolamine + tetradecenoate in the cytosol. Lysophospholipase L1 (2-acylglycerophosphoethanolamine, n-C14:1) (periplasm) (EC 3.1.1.5), no gene assigned.
- H2O + 1-Acyl-sn-glycero-3-phosphoethanolamine hexadecanoyl -> H+ + Palmitate + Glycerophosphoethanolamine in the cytosol. Lysophospholipase L1 (2-acylglycerophosphoethanolamine, n-C16:0) (periplasm) (EC 3.1.1.5), no gene assigned.
- H2O + 1-Acyl-sn-glycero-3-phosphoethanolamine hexadec-9-enoyl -> H+ + Glycerophosphoethanolamine + hexadecenoate in the cytosol. Lysophospholipase L1 (2-acylglycerophosphoethanolamine, n-C16:1) (periplasm) (EC 3.1.1.5), no gene assigned.
- H2O + H+ + L-2-Lysophosphatidylethanolamine -> Glycerophosphoethanolamine + ocdca in the cytosol. Lysophospholipase L1 (2-acylglycerophosphoethanolamine, n-C18:0) (periplasm) (EC 3.1.1.5), no gene assigned.
- H2O + L-2-Lysophosphatidylethanolamine -> H+ + Glycerophosphoethanolamine + octadecenoate in the cytosol. Lysophospholipase L1 (2-acylglycerophosphoethanolamine, n-C18:1) (periplasm) (EC 3.1.1.5), no gene assigned.
- H2O + 1-Acyl-sn-glycero-3-phosphoglycerol dodecanoyl -> H+ + ddca + Glycerophosphoglycerol in the cytosol. Lysophospholipase L1 (2-acylglycerophosphoglycerol, n-C12:0) (periplasm) (EC 3.1.1.5), no gene assigned.
- H2O + 1-Acyl-sn-glycero-3-phosphoglycerol tetradecanoyl -> H+ + Glycerophosphoglycerol + Myristic acid in the cytosol. Lysophospholipase L1 (2-acylglycerophosphoglycerol, n-C14:0) (periplasm) (EC 3.1.1.5), no gene assigned.
- H2O + 1-Acyl-sn-glycero-3-phosphoglycerol tetradec-7-enoyl -> H+ + Glycerophosphoglycerol + tetradecenoate in the cytosol. Lysophospholipase L1 (2-acylglycerophosphoglycerol, n-C14:1) (periplasm) (EC 3.1.1.5), no gene assigned.
- H2O + 1-Acyl-sn-glycero-3-phosphoglycerol hexadecanoyl -> H+ + Palmitate + Glycerophosphoglycerol in the cytosol. Lysophospholipase L1 (2-acylglycerophosphoglycerol, n-C16:0) (periplasm) (EC 3.1.1.5), no gene assigned.
- H2O + 1-Acyl-sn-glycero-3-phosphoglycerol hexadec-9-enoyl -> H+ + Glycerophosphoglycerol + hexadecenoate in the cytosol. Lysophospholipase L1 (2-acylglycerophosphoglycerol, n-C16:1) (periplasm) (EC 3.1.1.5), no gene assigned.
- H2O + 1-Acyl-sn-glycero-3-phosphoglycerol octadecanoyl -> H+ + ocdca + Glycerophosphoglycerol in the cytosol. Lysophospholipase L1 (2-acylglycerophosphoglycerol, n-C18:0) (periplasm) (EC 3.1.1.5), no gene assigned.
- H2O + 1-Acyl-sn-glycero-3-phosphoglycerol octadec-11-enoyl -> H+ + Glycerophosphoglycerol + octadecenoate in the cytosol. Lysophospholipase L1 (2-acylglycerophosphoglycerol, n-C18:1) (periplasm) (EC 3.1.1.5), no gene assigned.
- H2O + 2-dodecanoyl-sn-glycerol 3-phosphate -> H+ + Glycerol-3-phosphate + ddca in the cytosol. Lysophospholipase L2 (2-acylglycerophosphotidate, n-C12:0) (EC 3.1.1.5), no gene assigned.
- H2O + 2-tetradecanoyl-sn-glycerol 3-phosphate -> H+ + Glycerol-3-phosphate + Myristic acid in the cytosol. Lysophospholipase L2 (2-acylglycerophosphotidate, n-C14:0) (EC 3.1.1.5), no gene assigned.
- H2O + 2-tetradec-7-enoyl-sn-glycerol 3-phosphate -> H+ + Glycerol-3-phosphate + tetradecenoate in the cytosol. Lysophospholipase L2 (2-acylglycerophosphotidate, n-C14:1) (EC 3.1.1.5), no gene assigned.
- H2O + 2-hexadecanoyl-sn-glycerol 3-phosphate -> H+ + Glycerol-3-phosphate + Palmitate in the cytosol. Lysophospholipase L2 (2-acylglycerophosphotidate, n-C16:0) (EC 3.1.1.5), no gene assigned.
- H2O + 2-hexadec-9-enoyl-sn-glycerol 3-phosphate -> H+ + Glycerol-3-phosphate + hexadecenoate in the cytosol. Lysophospholipase L2 (2-acylglycerophosphotidate, n-C16:1) (EC 3.1.1.5), no gene assigned.
- H2O + 2-octadecanoyl-sn-glycerol 3-phosphate -> H+ + Glycerol-3-phosphate + ocdca in the cytosol. Lysophospholipase L2 (2-acylglycerophosphotidate, n-C18:0) (EC 3.1.1.5), no gene assigned.
- H2O + 2-octadec-11-enoyl-sn-glycerol 3-phosphate -> H+ + Glycerol-3-phosphate + octadecenoate in the cytosol. Lysophospholipase L2 (2-acylglycerophosphotidate, n-C18:1) (EC 3.1.1.5), no gene assigned.
- H2O + 2-Acyl-sn-glycero-3-phosphoethanolamine dodecanoyl -> H+ + Glycerophosphoethanolamine + ddca in the cytosol. Lysophospholipase L2 (2-acylglycerophosphoethanolamine, n-C12:0) (EC 3.1.1.5), no gene assigned.
- H2O + 2-Acyl-sn-glycero-3-phosphoethanolamine tetradecanoyl -> H+ + Glycerophosphoethanolamine + Myristic acid in the cytosol. Lysophospholipase L2 (2-acylglycerophosphoethanolamine, n-C14:0) (EC 3.1.1.5), no gene assigned.
- H2O + 2-Acyl-sn-glycero-3-phosphoethanolamine tetradec-7-enoyl -> H+ + Glycerophosphoethanolamine + tetradecenoate in the cytosol. Lysophospholipase L2 (2-acylglycerophosphoethanolamine, n-C14:1) (EC 3.1.1.5), no gene assigned.
- H2O + 2-Acyl-sn-glycero-3-phosphoethanolamine (n-C16:0) -> H+ + Palmitate + Glycerophosphoethanolamine in the cytosol. Lysophospholipase L2 (2-acylglycerophosphoethanolamine, n-C16:0) (EC 3.1.1.5), no gene assigned.
- H2O + 2-Acyl-sn-glycero-3-phosphoethanolamine hexadec-9-enoyl -> H+ + Glycerophosphoethanolamine + hexadecenoate in the cytosol. Lysophospholipase L2 (2-acylglycerophosphoethanolamine, n-C16:1) (EC 3.1.1.5), no gene assigned.
- H2O + 2-Acyl-sn-glycero-3-phosphoethanolamine (n-C18:0) -> H+ + Glycerophosphoethanolamine + ocdca in the cytosol. Lysophospholipase L2 (2-acylglycerophosphoethanolamine, n-C18:0) (EC 3.1.1.5), no gene assigned.
- H2O + 2-Acyl-sn-glycero-3-phosphoethanolamine octadec-11-enoyl -> H+ + Glycerophosphoethanolamine + octadecenoate in the cytosol. Lysophospholipase L2 (2-acylglycerophosphoethanolamine, n-C18:1) (EC 3.1.1.5), no gene assigned.
- H2O + 2-Acyl-sn-glycero-3-phosphoglycerol dodecanoyl -> H+ + ddca + Glycerophosphoglycerol in the cytosol. Lysophospholipase L2 (2-acylglycerophosphoglycerol, n-C12:0) (EC 3.1.1.5), no gene assigned.
- H2O + 2-Acyl-sn-glycero-3-phosphoglycerol tetradecanoyl -> H+ + Glycerophosphoglycerol + Myristic acid in the cytosol. Lysophospholipase L2 (2-acylglycerophosphoglycerol, n-C14:0) (EC 3.1.1.5), no gene assigned.
- H2O + 2-Acyl-sn-glycero-3-phosphoglycerol tetradec-7-enoyl -> H+ + Glycerophosphoglycerol + tetradecenoate in the cytosol. Lysophospholipase L2 (2-acylglycerophosphoglycerol, n-C14:1) (EC 3.1.1.5), no gene assigned.
- H2O + 2-Acyl-sn-glycero-3-phosphoglycerol hexadecanoyl -> H+ + Palmitate + Glycerophosphoglycerol in the cytosol. Lysophospholipase L2 (2-acylglycerophosphoglycerol, n-C16:0) (EC 3.1.1.5), no gene assigned.
- H2O + 2-Acyl-sn-glycero-3-phosphoglycerol hexadec-9-enoyl -> H+ + Glycerophosphoglycerol + hexadecenoate in the cytosol. Lysophospholipase L2 (2-acylglycerophosphoglycerol, n-C16:1) (EC 3.1.1.5), no gene assigned.
- H2O + 2-Acyl-sn-glycero-3-phosphoglycerol octadecanoyl -> H+ + ocdca + Glycerophosphoglycerol in the cytosol. Lysophospholipase L2 (2-acylglycerophosphoglycerol, n-C18:0) (EC 3.1.1.5), no gene assigned.
- H2O + 2-Acyl-sn-glycero-3-phosphoglycerol octadec-11-enoyl -> H+ + Glycerophosphoglycerol + octadecenoate in the cytosol. Lysophospholipase L2 (2-acylglycerophosphoglycerol, n-C18:1) (EC 3.1.1.5), no gene assigned.
- ATP + L-Lysine + H+ + tRNA(Lys) -> PPi + AMP + L-Lysine-tRNA (Lys) in the cytosol. Lysyl-tRNA synthetase (EC 6.1.1.6), no gene assigned.
- H2O + two disacharide linked murein units, pentapeptide crosslinked tetrapeptide (A2pm->D-ala) (middle of chain) <-> Ala-Ala + two disacharide linked murein units, tripeptide crosslinked tetrapeptide (A2pm->D-ala) (middle of chain) in the cytosol. murein L,D-carboxypeptidase (murein5px4p) (periplasm) (EC 3.4.17.13), no gene assigned.
- H2O + two linked disacharide pentapeptide murein units (uncrosslinked, middle of chain) <-> Ala-Ala + two linked disacharide pentapeptide and tripeptide murein units (uncrosslinked, middle of chain) in the cytosol. murein L,D-carboxypeptidase (murein5p5p) (periplasm) (EC 3.4.17.13), no gene assigned.
- H2O + dIMP -> Phosphate + H+ + Deoxyinosine in the cytosol. 5'-nucleotidase (dIMP) (EC 3.1.3.5), no gene assigned.
- H2O + dITP -> Phosphate + H+ + dIDP in the cytosol. nucleoside-triphosphatase (dITP) (EC 3.6.1.15), no gene assigned.
- H2O + XTP -> Phosphate + H+ + XDP in the cytosol. nucleoside-triphosphatase (XTP) (EC 3.6.1.15), no gene assigned.
- H2O + GTP -> H+ + Guanosine + Triphosphate in the cytosol. Nucleoside triphosphate tripolyhydrolase (EC 3.1.5.1), no gene assigned.
- ATP + Phosphate + H+ <-> ADP + PPi in the cytosol. polyphosphate kinase (EC 2.7.4.1), no gene assigned.
- H2O + UDP-N-acetylglucosamine -> UMP + N-Acetyl-D-glucosamine1-phosphate in the cytosol. UDP-N-acetyl-D-glucosamine pyrophosphohydrolase (periplasm) (EC 3.6.1.45), no gene assigned.
- ATP + N-Acetyl-D-glucosamine <-> ADP + N-Acetyl-D-glucosamine1-phosphate in the cytosol. ATP:N-acetyl-D-glucosamine 1-phosphotransferase (EC 2.7.1.162), no gene assigned.
- H2O + UDP-galactose -> UMP + D-Galactose 1-phosphate in the cytosol. UDPgalactose pyrophosphohydrolase (EC 3.6.1.45), no gene assigned.
- H2O + UDPglucuronate -> UMP + D-Glucuronate 1-phosphate in the cytosol. UDP-D-glucuronate pyrophosphohydrolase (periplasm) (EC 3.6.1.45), no gene assigned.
- NADH + H+ + L-Sorbose -> NAD + D-Gulitol in the cytosol. L-sorbitol dehydrogenase (L-sorbose-producing) (EC 1.1.1.14), no gene assigned.
- Amylose <-> Glycogen in the cytosol. 1,4-alpha-glucan branching enzyme (EC 2.4.1.18), no gene assigned.
- Phosphate + H+ + Glycogen <-> Glucose-1-phosphate + glycogen(n-1) in the cytosol. cpd00155 phosphorylase (EC 2.4.1.1), no gene assigned.
- Phosphate + H+ + branching glycogen <-> Glucose-1-phosphate + glycogen(n-1)branch in the cytosol. glycogen phosphorylase (EC 2.4.1.1), no gene assigned.
- ADPglucose + glycogen(n-1) <-> ADP + Glycogen in the cytosol. glycogen synthase (ADPGlc) (EC 2.4.1.21), no gene assigned.
- Glycogen <-> branching glycogen in the cytosol. 1,4-alpha-glucan branching enzyme (glycogen -> bglycogen) (EC 2.4.1.18), no gene assigned.
- UDP-glucose + glycogen(n-1) <-> UDP + Glycogen in the cytosol. glycogen synthase (UDPGlc) (EC 2.4.1.11), no gene assigned.
- NADH + L-Glutamyl 5-phosphate <-> NAD + Phosphate + L-Glutamate5-semialdehyde in the cytosol. glutamate-5-semialdehyde dehydrogenase (EC 1.2.1.41), no gene assigned.
- ATP + CoA + H+ + hexacosanoate -> PPi + AMP + Hexacosanoyl-CoA in the cytosol. fatty-acid--CoA ligase (n-C26:0), peroxisomal (EC 6.2.1.3), no gene assigned.
- ATP + CoA + H+ + tetracosanoate -> PPi + AMP + Lignoceroyl-CoA in the cytosol. fatty-acid--CoA ligase (n-C24:0), peroxisomal (EC 6.2.1.3), no gene assigned.
- H2O + Octadecynoyl-ACP -> H+ + ACP + octadecynoate in the cytosol. fatty-acyl-ACP hydrolase (EC 3.1.2.14), no gene assigned.
- ATP + CoA + H+ + octadecynoate -> PPi + AMP + Octadecynoyl-CoA in the cytosol. fatty-acid--CoA ligase (octadecynoate) (EC 6.2.1.3), no gene assigned.
- CoA + 3-Oxohexacosyl-CoA -> Acetyl-CoA + Lignoceroyl-CoA in the cytosol. acetyl-CoA acyltransferase (tetracosanoyl-CoA), peroxisomal (EC 2.3.1.16), no gene assigned.
- H2O + dGTP -> Phosphate + H+ + dGDP in the cytosol. nucleoside-triphosphatase (dGTP) (EC 3.6.1.15), no gene assigned.
- NADH + H+ + Ubiquinone-6 -> NAD + Ubiquinol-6 in the cytosol. NADH dehydrogenase, mitochondrial (EC 1.6.99.3), no gene assigned.
- S + Dethiobiotin -> 2 H+ + BIOT in the cytosol. biotin synthase (EC 2.8.1.6), no gene assigned.
- GTP + Mevalonic acid -> GDP + 5-phosphomevalonate in the cytosol. mevalonate kinase (gtp) (EC 2.7.1.36), no gene assigned.
- S-Adenosyl-L-methionine + Cytosine -> S-Adenosyl-homocysteine + H+ + 5-Methylcytosine in the cytosol. cytosine 5-methyltransferase (EC 2.1.1.37), no gene assigned.
- 2,3-Dihydroxy-3-methylvalerate -> H2O + (R)-2-Oxo-3-methylpentanoate in the cytosol. dihydroxy-acid dehydratase (2,3-dihydroxy-3-methylpentanoate) (EC 4.2.1.9), no gene assigned.
- Starch <-> Dextrin in the cytosol. alpha-amylase (EC 3.2.1.1), no gene assigned.
- 2 H2O + Arabinan <-> 3 L-Arabinose in the cytosol. alpha-N-arabinofuranosidase (EC 3.2.1.55), no gene assigned.
- ATP + CoA + Fatty acid (Iso-C16:1) -> PPi + AMP + Iso-C16:1 CoA in the cytosol. fatty-acid--CoA ligase (Iso-C16:1) (EC 6.2.1.3), no gene assigned.
- ATP + CoA + Fatty acid (Anteiso-C17:1) -> PPi + AMP + Anteiso-C17:1 CoA in the cytosol. fatty-acid--CoA ligase (anteiso-C17:1) (EC 6.2.1.3), no gene assigned.
- ATP + CoA + Fatty acid (Iso-C17:1) -> PPi + AMP + Iso-C17:1 CoA in the cytosol. fatty-acid--CoA ligase (Iso-C17:1) (EC 6.2.1.3), no gene assigned.
- H2O + CMP + H+ -> NH3 + UMP in the cytosol. dCMP deaminase (CMP) (EC 3.5.4.12), no gene assigned.
- NAD + GTP -> NADP + GDP in the cytosol. NAD kinase (GTP) (EC 2.7.1.23), no gene assigned.
- NAD + dGTP -> NADP + dGDP in the cytosol. NAD kinase (dGTP) (EC 2.7.1.23), no gene assigned.
- NAD + TTP -> NADP + dTDP in the cytosol. NAD kinase (dTTP) (EC 2.7.1.23), no gene assigned.
- H2O + ATP + Cbl <-> Phosphate + PPi + Calomide in the cytosol. cob(I)alamin adenosyltransferase (EC 2.5.1.17), no gene assigned.
- H2O + Phosphatidylglycerophosphate -> Phosphate + H+ + Phospatidylglycerol (Ecoli) in the cytosol. Phosphatidylglycerol phosphate phosphatase (Ecoli) (EC 3.1.3.27), no gene assigned.
- L-Serine + CDP-diacylglycerol -> CMP + phosphatidylserine (Ecoli) in the cytosol. Phosphatidylserine syntase (Ecoli) (EC 2.7.8.8), no gene assigned.
- H+ + phosphatidylserine (Ecoli) -> CO2 + Phosphatidylethanolamine (Ecoli) in the cytosol. Phosphatidylserine decarboxylase (Ecoli) (EC 4.1.1.65), no gene assigned.
- 45 CDPglycerol + N-Acetyl-beta-D-mannosaminyl-1,4-N-acetyl-D- glucosaminyldiphosphoundecaprenol -> 45 CMP + Prenol-45n teichoic acid in the cytosol. CDP-glycerol:poly(glycerophosphate) glycerophosphotransferase (EC 2.7.8.12), no gene assigned.
- 45 UDP-glucose + Prenol-45n teichoic acid -> 45 UDP + Prenol-45n teichoic acid-glucose substituted in the cytosol. Poly(glycerol-phosphate) alpha-glucosyltransferase (EC 2.4.1.52), no gene assigned.
- CO2 + Diisoheptadecanoylphosphatidylethanolamine -> 2 H+ + Diisoheptadecanoylphosphatidylserine in the cytosol. isoheptadecanoyl-phosphatidylserine decarboxylase (EC 4.1.1.65), no gene assigned.
- CO2 + Dianteisoheptadecanoylphosphatidylethanolamine -> 2 H+ + Dianteisoheptadecanoylphosphatidylserine in the cytosol. anteisoheptadecanoyl-phosphatidylserine decarboxylase (EC 4.1.1.65), no gene assigned.
- CO2 + Diisotetradecanoylphosphatidylethanolamine -> 2 H+ + Diisotetradecanoylphosphatidylserine in the cytosol. isotetradecanoyl-phosphatidylserine decarboxylase (EC 4.1.1.65), no gene assigned.
- CO2 + Diisopentadecanoylphosphatidylethanolamine -> 2 H+ + Diisopentadecanoylphosphatidylserine in the cytosol. isopentadecanoyl-phosphatidylserine decarboxylase (EC 4.1.1.65), no gene assigned.
- CO2 + Dianteisopentadecanoylphosphatidylethanolamine -> 2 H+ + Dianteisopentadecanoylphosphatidylserine in the cytosol. anteisopentadecanoyl-phosphatidylserine decarboxylase (EC 4.1.1.65), no gene assigned.
- CO2 + Diisohexadecanoylphosphatidylethanolamine -> 2 H+ + Diisohexadecanoylphosphatidylserine in the cytosol. isohexadecanoyl-phosphatidylserine decarboxylase (EC 4.1.1.65), no gene assigned.
- ATP + 1,2-Diisoheptadecanoyl-sn-glycerol -> ADP + 1,2-diisoheptadecanoyl-sn-glycerol 3-phosphate in the cytosol. isoheptadecanoyl-Diacylglycerol kinase (EC 2.7.1.107), no gene assigned.
- ATP + 1,2-Dianteisoheptadecanoyl-sn-glycerol -> ADP + 1,2-dianteisoheptadecanoyl-sn-glycerol 3-phosphate in the cytosol. anteisoheptadecanoyl-Diacylglycerol kinase (EC 2.7.1.107), no gene assigned.
- ATP + 1,2-Diisotetradecanoyl-sn-glycerol -> ADP + 1,2-diisotetradecanoyl-sn-glycerol 3-phosphate in the cytosol. isotetradecanoyl-Diacylglycerol kinase (EC 2.7.1.107), no gene assigned.
- ATP + 1,2-Diisopentadecanoyl-sn-glycerol -> ADP + 1,2-diisopentadecanoyl-sn-glycerol 3-phosphate in the cytosol. isopentadecanoyl-Diacylglycerol kinase (EC 2.7.1.107), no gene assigned.
- ATP + 1,2-Dianteisopentadecanoyl-sn-glycerol -> ADP + 1,2-dianteisopentadecanoyl-sn-glycerol 3-phosphate in the cytosol. anteisopentadecanoyl-Diacylglycerol kinase (EC 2.7.1.107), no gene assigned.
- ATP + 1,2-Diisohexadecanoyl-sn-glycerol -> ADP + 1,2-diisohexadecanoyl-sn-glycerol 3-phosphate in the cytosol. isohexadecanoyl-Diacylglycerol kinase (EC 2.7.1.107), no gene assigned.
- 24 CDPglycerol + Diglucosyl-1,2 dipalmitoylglycerol -> 24 CMP + Palmitoyllipoteichoic acid (n=24), linked, unsubstituted in the cytosol. palmitoyl-lipoteichoic acid synthesis (n=24), linked, unsubstituted (EC 2.7.8.12), no gene assigned.
- 24 UDP-glucose + Palmitoyllipoteichoic acid (n=24), linked, unsubstituted -> 24 UDP + Palmitoyllipoteichoic acid (n=24), linked, glucose substituted in the cytosol. palmitoyl-lipoteichoic acid synthesis (n=24), linked, glucose substituted (EC 2.4.1.52), no gene assigned.
- 24 CDPglycerol + Diglucosyl-1,2 dimyristoylglycerol -> 24 CMP + Myristoyllipoteichoic acid (n=24), linked, unsubstituted in the cytosol. myristoyl-lipoteichoic acid synthesis (n=24), linked, unsubstituted (EC 2.7.8.12), no gene assigned.
- 24 UDP-glucose + Myristoyllipoteichoic acid (n=24), linked, unsubstituted -> 24 UDP + Myristoyllipoteichoic acid (n=24), linked, glucose substituted in the cytosol. myristoyl-lipoteichoic acid synthesis (n=24), linked, glucose substituted (EC 2.4.1.52), no gene assigned.
- 24 CDPglycerol + Diglucosyl-1,2 distearoylglycerol -> 24 CMP + Stearoyllipoteichoic acid (n=24), linked, unsubstituted in the cytosol. stearoyl-lipoteichoic acid synthesis (n=24), linked, unsubstituted (EC 2.7.8.12), no gene assigned.
- 24 UDP-glucose + Stearoyllipoteichoic acid (n=24), linked, unsubstituted -> 24 UDP + Stearoyllipoteichoic acid (n=24), linked, glucose substituted in the cytosol. stearoyl-lipoteichoic acid synthesis (n=24), linked, glucose substituted (EC 2.4.1.52), no gene assigned.
- 24 CDPglycerol + Diglucosyl-1,2 diisoheptadecanoylglycerol -> 24 CMP + Isoheptadecanoyllipoteichoic acid (n=24), linked, unsubstituted in the cytosol. isoheptadecanoyl-lipoteichoic acid synthesis (n=24), linked, unsubstituted (EC 2.7.8.12), no gene assigned.
- 24 UDP-glucose + Isoheptadecanoyllipoteichoic acid (n=24), linked, unsubstituted -> 24 UDP + Isoheptadecanoyllipoteichoic acid (n=24), linked, glucose substituted in the cytosol. isoheptadecanoyl-lipoteichoic acid synthesis (n=24), linked, glucose substituted (EC 2.4.1.52), no gene assigned.
- 24 CDPglycerol + Diglucosyl-1,2 dianteisoheptadecanoylglycerol -> 24 CMP + Anteisoheptadecanoyllipoteichoic acid (n=24), linked, unsubstituted in the cytosol. anteisoheptadecanoyl-lipoteichoic acid synthesis (n=24), linked, unsubstituted (EC 2.7.8.12), no gene assigned.
- 24 UDP-glucose + Anteisoheptadecanoyllipoteichoic acid (n=24), linked, unsubstituted -> 24 UDP + Anteisoheptadecanoyllipoteichoic acid (n=24), linked, glucose substituted in the cytosol. anteisoheptadecanoyl-lipoteichoic acid synthesis (n=24), linked, glucose substituted (EC 2.4.1.52), no gene assigned.
- 24 CDPglycerol + Diglucosyl-1,2 diisotetradecanoylglycerol -> 24 CMP + Isotetradecanoyllipoteichoic acid (n=24), linked, unsubstituted in the cytosol. isotetradecanoyl-lipoteichoic acid synthesis (n=24), linked, unsubstituted (EC 2.7.8.12), no gene assigned.
- 24 UDP-glucose + Isotetradecanoyllipoteichoic acid (n=24), linked, unsubstituted -> 24 UDP + Isotetradecanoyllipoteichoic acid (n=24), linked, glucose substituted in the cytosol. isotetradecanoyl-lipoteichoic acid synthesis (n=24), linked, glucose substituted (EC 2.4.1.52), no gene assigned.
- 24 CDPglycerol + Diglucosyl-1,2 diisopentadecanoylglycerol -> 24 CMP + Isopentadecanoyllipoteichoic acid (n=24), linked, unsubstituted in the cytosol. isopentadecanoyl-lipoteichoic acid synthesis (n=24), linked, unsubstituted (EC 2.7.8.12), no gene assigned.
- 24 UDP-glucose + Isopentadecanoyllipoteichoic acid (n=24), linked, unsubstituted -> 24 UDP + Isopentadecanoyllipoteichoic acid (n=24), linked, glucose substituted in the cytosol. isopentadecanoyl-lipoteichoic acid synthesis (n=24), linked, glucose substituted (EC 2.4.1.52), no gene assigned.
- 24 CDPglycerol + Diglucosyl-1,2 dianteisopentadecanoylglycerol -> 24 CMP + Anteisopentadecanoyllipoteichoic acid (n=24), linked, unsubstituted in the cytosol. anteisopentadecanoyl-lipoteichoic acid synthesis (n=24), linked, unsubstituted (EC 2.7.8.12), no gene assigned.
- 24 UDP-glucose + Anteisopentadecanoyllipoteichoic acid (n=24), linked, unsubstituted -> 24 UDP + Anteisopentadecanoyllipoteichoic acid (n=24), linked, glucose substituted in the cytosol. anteisopentadecanoyl-lipoteichoic acid synthesis (n=24), linked, glucose substituted (EC 2.4.1.52), no gene assigned.
- 24 CDPglycerol + Diglucosyl-1,2 diisohexadecanoylglycerol -> 24 CMP + Isohexadecanoyllipoteichoic acid (n=24), linked, unsubstituted in the cytosol. isohexadecanoyl-lipoteichoic acid synthesis (n=24), linked, unsubstituted (EC 2.7.8.12), no gene assigned.
- 24 UDP-glucose + Isohexadecanoyllipoteichoic acid (n=24), linked, unsubstituted -> 24 UDP + Isohexadecanoyllipoteichoic acid (n=24), linked, glucose substituted in the cytosol. isohexadecanoyl-lipoteichoic acid synthesis (n=24), linked, glucose substituted (EC 2.4.1.52), no gene assigned.
- ATP + CoA + H+ + fa1 -> PPi + AMP + Iso-C14:0 CoA in the cytosol. fatty-acid--CoA ligase (Iso-C14:0) (EC 6.2.1.3), no gene assigned.
- ATP + CoA + H+ + fa4 -> PPi + AMP + Anteiso-C15:0 CoA in the cytosol. fatty-acid--CoA ligase (anteiso-C15:0) (EC 6.2.1.3), no gene assigned.
- ATP + CoA + H+ + fa3 -> PPi + AMP + Iso-C15:0 CoA in the cytosol. fatty-acid--CoA ligase (Iso-C15:0) (EC 6.2.1.3), no gene assigned.
- ATP + CoA + H+ + fa6 -> PPi + AMP + Iso-C16:0 CoA in the cytosol. fatty-acid--CoA ligase (Iso-C16:0) (EC 6.2.1.3), no gene assigned.
- ATP + CoA + H+ + fa12 -> PPi + AMP + Anteiso-C17:0 CoA in the cytosol. fatty-acid--CoA ligase (anteiso-C17:0) (EC 6.2.1.3), no gene assigned.
- ATP + CoA + H+ + fa11 -> PPi + AMP + Iso-C17:0 CoA in the cytosol. fatty-acid--CoA ligase (Iso-C17:0) (EC 6.2.1.3), no gene assigned.
- Protoporphyrin + Iron(II) mycobactin T <-> Heme + 2 H+ + mycobactin T in the cytosol. Ferrochelatase, no gene assigned.
- Fe2+ + Protoporphyrin <-> Heme + 2 H+ in the cytosol. ferrochelatase, no gene assigned.
- Iron(II) mycobactin T <-> Fe2+ + mycobactin T in the cytosol. Mycobactin Fe transfer, no gene assigned.
- S-Adenosyl-L-methionine + tRNA uridine -> S-Adenosyl-homocysteine + H+ + tRNA containing thymine in the cytosol. S-Adenosyl-L-methionine:tRNA (uracil-5-)-methyltransferase (EC 2.1.1.35), no gene assigned.
- S-Adenosyl-L-methionine + tRNA guanine -> S-Adenosyl-homocysteine + H+ + tRNA containing N1-methylguanine in the cytosol. S-Adenosyl-L-methionine:tRNA (guanine-N1-)-methyltransferase (EC 2.1.1.31), no gene assigned.
- S-Adenosyl-L-methionine + tRNA guanine -> S-Adenosyl-homocysteine + tRNA containing N7-methylguanine in the cytosol. S-Adenosyl-L-methionine:tRNA (guanine-N7-)-methyltransferase (EC 2.1.1.33), no gene assigned.
- S-Adenosyl-L-methionine + tRNA guanine -> S-Adenosyl-homocysteine + H+ + tRNA containing 2'-O-methylguanosine in the cytosol. S-Adenosyl-L-methionine:tRNA (guanosine-2'-O-)-methyltransferase (EC 2.1.1.34), no gene assigned.
- H2O + Penicillin G -> H+ + Benzylpenicilloic acid in the cytosol. rxn11599 (EC 3.5.2.6), no gene assigned.
- NAD + 4-(Phosphonooxy)-threonine <-> NADH + CO2 + 3-Amino-2-oxopropyl phosphate in the cytosol. 4-(phosphonooxy)threonine:NAD oxidoreductase (EC 1.1.1.262), no gene assigned.
- S-Adenosyl-L-methionine + tRNA UpsiC -> S-Adenosyl-homocysteine + H+ + tRNA TpsiC in the cytosol. S-Adenosyl-L-methionine:tRNA (uracil-5-)-methyltransferase (EC 2.1.1.35), no gene assigned.
- H2O + 4-Carboxy-2-hydroxyhexa-2,4-dienedioate <-> 4-oxalcitromalate in the cytosol. 4-oxalmesaconate hydratase (EC 4.2.1.80), no gene assigned.
- PPi + AICAR <-> PRPP + C04051 in the cytosol. adenine phosphoribosyltransferase (EC 2.4.2.7), no gene assigned.
- H2O + Crotonyl-CoA <-> 3-Hydroxybutyryl-CoA in the cytosol. 3-Hydroxybutyryl-CoA-hydratase, no gene assigned.
- NAD + 3-Hydroxybutyryl-CoA <-> NADH + H+ + Acetoacetyl-CoA in the cytosol. 3-Hydroxybutyryl-CoA-reductase, no gene assigned.
- NADP + H+ + ferrodoxin (reduced form 4:2) <-> NADPH + ferrodoxin (oxidized form 4:2) in the cytosol. ferredoxin-NADP reductase (EC 1.18.1.2), no gene assigned.
- NADH + H+ + methylmenaquinone 7 -> NAD + methymenaquinol 7 in the cytosol. NADH dehydrogenase (methylmenaquinone7 & no proton) (EC 1.6.99.3), no gene assigned.
- L-Proline + Ubiquinone-8 -> H+ + 1-Pyrroline-5-carboxylate + Ubiquinol-8 in the cytosol. proline oxidase (EC 1.5.1.2), no gene assigned.
- 4-Aminobutanal + 1,3-Propanediamine + FADH2 -> H2O + FAD + Spermidine in the cytosol. Spermidine dehydrogenase, no gene assigned.
- 2 Undecaprenyl-diphospho-N-acetylmuramoyl--N-acetylglucosamine-L-ala-D-glu-meso-2-6-diaminopimeloyl-D-ala-D-ala -> 2 H+ + 2 Bactoprenyl diphosphate + two linked disacharide pentapeptide murein units (uncrosslinked, middle of chain) in the cytosol. Peptidoglycan subunit synthesis, no gene assigned.
- ATP + N-Acetyl-D-hexosamine <-> ADP + N-Acetyl-alpha-D-hexosamine 1-phosphate in the cytosol. ATP:N-acetyl-D-hexosamine 1-phosphotransferase (EC 2.7.1.162), no gene assigned.
- ATP + tRNA uridine + C15812 <-> PPi + AMP + C15811 + tRNA containing s2U in the cytosol. [enzyme]-S-sulfanylcysteine:tRNA-uridine sulfurtransferase(ATP-hydrolysing) (EC 2.8.1.4), no gene assigned.
- GDP + Mannosylfructose 6-phosphate -> D-fructose-6-phosphate + GDP-mannose in the cytosol. GDP-mannose: D-fructose-6-phosphate 2-alpha-D-mannosyltransferase (EC 2.4.1.246), no gene assigned.
- GDP-mannose + Glucomannan <-> GDP + Glucomannan longer by one mannose unit in the cytosol. GDPmannose:glucomannan 1,4-beta-D-mannosyltransferase (EC 2.4.1.32), no gene assigned.
- NADH + 2 O2 + 2 NO -> NAD + H+ + 2 Nitrate in the cytosol. nitric oxide, NAD(P)H2:oxygen oxidoreductase (EC 1.14.12.17), no gene assigned.
- 2 H+ + 2 Cytochrome c2+ + Nitrate -> H2O + Nitrite + 2 Cytochrome c3+ in the cytosol. Nitrite:(acceptor) oxidoreductase (EC 1.7.99.4), no gene assigned.
- 2 H+ + Nitrite + Ferrocytochrome c2 -> H2O + NO + Ferricytochrome c2 in the cytosol. Ferrocytochrome-c:oxygen oxidoreductase (EC 1.7.2.1), no gene assigned.
- NADPH + 2 O2 + 2 NO -> NADP + H+ + 2 Nitrate in the cytosol. nitric oxide, NADPH2:oxygen oxidoreductase (EC 1.14.12.17), no gene assigned.
- CoA + p-hydroxyphenylpyruvate + 2 ferredoxin (oxidized) 2[4Fe-4S] <-> CO2 + H+ + 4-Hydroxyphenylacetyl-CoA + 2 ferredoxin (reduced) 2[4Fe-4S] in the cytosol. indolepyruvate ferredoxin oxidoreductase (hydroxyphenylpyvurate), no gene assigned.
- ferredoxin (reduced) 2[4Fe-4S] <-> ferredoxin (oxidized) 2[4Fe-4S] in the cytosol. Ech Hydrogenase, no gene assigned.